Protein homeostasis > proteolysis > serine-type peptidase activities > chloroplast Clp-type protease complex > plant-specific stabilizing component ClpT
Beta vulgaris subsp. vulgaris, MapMan bin assignment (MapMan store resource 534)

Identifier: 19.4.2.9.3
Parent bin: Protein homeostasis > proteolysis > serine-type peptidase activities > chloroplast Clp-type protease complex

Genes assigned to this bin (2):
- bv5_101810_whha
- bv3_055550_hzeg
